One subsystem of Corynebacterium-Pseudopelargi (paromita98/RECONSTRUCTION-OF-GENOME-SCALE-METABOLIC-MODEL), a genome-scale metabolic model of Corynebacterium pseudopelargi: 11 reactions and 7 genes.

1. (S)-malate:NAD+ oxidoreductase, EC 1.1.1.37
   NAD + L-Malate <-> H+ + NADH + Oxaloacetate  (cytosol)
   Genes: NZ_CP033898_1_551187_552155
   KEGG R00342; MetaNetX MNXR101439

2. (S)-Lactate:NAD+ oxidoreductase, EC 1.1.1.27
   NAD + L-Lactate <-> H+ + Pyruvate + NADH  (cytosol)
   Genes: NZ_CP033898_1_145654_146595
   KEGG R00703; MetaNetX MNXR101040

3. Pyruvate:carbon-dioxide ligase (ADP-forming), EC 6.4.1.1
   Pyruvate + ATP + H2CO3 -> Phosphate + H+ + ADP + Oxaloacetate  (cytosol)
   Genes: NZ_CP033898_1_1857706_1854335
   KEGG R00344; MetaNetX MNXR102391

4. (R)-Methylmalonyl-CoA CoA-carbonylmutase, EC 5.4.99.2
   L-methylmalonyl-CoA <-> Succinyl-CoA  (cytosol)
   Genes: NZ_CP033898_1_1182515_1184137 and NZ_CP033898_1_1184360_1186474
   KEGG R00833; MetaNetX MNXR101661

5. (S)-malate hydro-lyase (fumarate-forming), EC 4.2.1.2
   L-Malate <-> H2O + Fumarate  (cytosol)
   Genes: NZ_CP033898_1_1201986_1203389 or NZ_CP033898_1_1567044_1568423
   KEGG R01082; MetaNetX MNXR99705

6. fumarate reductase, EC 1.3.5.1
   Fumarate + Menaquinol 8 -> Succinate + Menaquinone 8  (cytosol)

7. succinate dehydrogenase (menaquinol 7:0 proton), EC 1.3.5.1
   Fumarate [cytosol] + mql7 [extracellular space] <-> Succinate [cytosol] + Menaquinone 7 [extracellular space]

8. fumarate reductase, EC 1.3.5.1
   Fumarate + 2-Demethylmenaquinol 8 -> Succinate + 2-Demethylmenaquinone 8  (cytosol)

9. succinate dehydrogenase (methylmenaquinol 7: 0proton), EC 1.3.5.1
   Fumarate [cytosol] + methymenaquinol 7 [extracellular space] -> Succinate [cytosol] + methylmenaquinone 7 [extracellular space]

10. Methylmalonyl-CoA epimerase, EC 5.1.99.1
   L-methylmalonyl-CoA <-> D-methylmalonyl-CoA  (cytosol)
   KEGG R02765; MetaNetX MNXR101657

11. 3-Mercaptolactate:NAD+ oxidoreductase, EC 1.1.1.27
   NAD + 3-Mercaptolactate <-> H+ + NADH + Mercaptopyruvate  (cytosol)
   Genes: NZ_CP033898_1_145654_146595
   KEGG R03104; MetaNetX MNXR107949

Genes: NZ_CP033898_1_551187_552155, NZ_CP033898_1_1857706_1854335, NZ_CP033898_1_145654_146595, NZ_CP033898_1_1182515_1184137, NZ_CP033898_1_1184360_1186474, NZ_CP033898_1_1201986_1203389, NZ_CP033898_1_1567044_1568423

Subsystem: PWY-8086-GS